Organism: Streptomyces nodosus. Proteins placed by automatic annotation (unreviewed entries).

Other members. Genes: SNOD_18890 (A0A0B5DDT9)

Pathway: acetoin degradation (ketone degradation) in Streptomyces nodosus.
